Pyrimidine metabolism - Metamycoplasma orale
KEGG pathway mob00240
Organism: Metamycoplasma orale (Prokaryotes > Bacteria > Mycoplasmatota > Metamycoplasma)
The steps and any description are KEGG's general ones. This genome's genes are matched to them by orthology.
Only part of this genome's gene assignments is listed here.
Class: Metabolism > Nucleotide metabolism

Pyrimidine ribonucleotide biosynthesis, UMP => UDP/UTP,CDP/CTP (module M00052, partly present)
1) UMP <=> UDP. ATP + UMP <=> ADP + UDP (R00158, EC 2.7.4.22). Catalysed by uridylate kinase: pyrH (NCTC10112_00431).
2) UDP <=> UTP. Reaction R00156.
3) UTP => CTP. ATP + UTP + Ammonia <=> ADP + Orthophosphate + CTP (R00571, EC 6.3.4.2). Catalysed by CTP synthase: pyrG (NCTC10112_00137). Alternatively: ATP + UTP + L-Glutamine + H2O <=> ADP + Orthophosphate + CTP + L-Glutamate (R00573, EC 6.3.4.2). Catalysed by CTP synthase: pyrG.
4) CTP <=> CDP. Reaction R00570.

Further reactions
- dTMP => dTDP. ATP + dTMP <=> ADP + dTDP (R02094, EC 2.7.4.9). Catalysed by dTMP kinase: MCYN0832 (NCTC10112_00167).
- Uracil => UMP. UMP + Diphosphate <=> Uracil + 5-Phospho-alpha-D-ribose 1-diphosphate (R00966, EC 2.4.2.9). Catalysed by uracil phosphoribosyltransferase: upp (NCTC10112_00113).
- Uridine <=> Uracil. Uridine + Orthophosphate <=> Uracil + alpha-D-Ribose 1-phosphate (R01876, EC 2.4.2.2). Catalysed by pyrimidine-nucleoside phosphorylase: pdp (NCTC10112_00111).
- dUMP => dUDP. ATP + dUMP <=> ADP + dUDP (R02098, EC 2.7.4.9). Catalysed by dTMP kinase: MCYN0832.
- Deoxyuridine => dUMP. ATP + Deoxyuridine <=> ADP + dUMP (R02099, EC 2.7.1.21). Catalysed by thymidine kinase: tdk (NCTC10112_00233).
- Deoxyuridine <=> Uracil. Deoxyuridine + Orthophosphate <=> Uracil + 2-Deoxy-D-ribose 1-phosphate (R02484, EC 2.4.2.2). Catalysed by pyrimidine-nucleoside phosphorylase: pdp.
- Thymidine => dTMP. ATP + Thymidine <=> ADP + dTMP (R01567, EC 2.7.1.21). Catalysed by thymidine kinase: tdk.
- Thymidine <=> Thymine + 2-Deoxy-D-ribose 1-phosphate. Thymidine + Orthophosphate <=> Thymine + 2-Deoxy-D-ribose 1-phosphate (R01570, EC 2.4.2.2). Catalysed by pyrimidine-nucleoside phosphorylase: pdp.
- Cytosine <=> Cytidine. Cytidine + Orthophosphate <=> Cytosine + alpha-D-Ribose 1-phosphate (R02296, EC 2.4.2.2). Catalysed by pyrimidine-nucleoside phosphorylase: pdp.
- CMP <=> CDP. ATP + CMP <=> ADP + CDP (R00512, EC 2.7.4.25). Catalysed by CMP/dCMP kinase: cmk (NCTC10112_00031).
- dCMP => dUMP. dCMP + H2O <=> dUMP + Ammonia (R01663, EC 3.5.4.12). Catalysed by dCMP deaminase: NCTC10112_00247.
- dCMP <=> dCDP. ATP + dCMP <=> ADP + dCDP (R01665, EC 2.7.4.25). Catalysed by CMP/dCMP kinase: cmk.
- Deoxycytidine => Deoxyuridine. Deoxycytidine + H2O <=> Deoxyuridine + Ammonia (R02485, EC 3.5.4.5). Catalysed by cytidine deaminase: cdd (NCTC10112_00045).
- Cytidine => Uridine. Cytidine + H2O <=> Uridine + Ammonia (R01878, EC 3.5.4.5). Catalysed by cytidine deaminase: cdd.
- 2',3'-Cyclic UMP => 3'-UMP. 2',3'-Cyclic UMP + H2O <=> 3'-UMP (R03538, EC 3.1.4.16). Catalysed by 2',3'-cyclic-nucleotide 2'-phosphodiesterase: NCTC10112_00073.
- 2',3'-Cyclic CMP => 3'-CMP. 2',3'-Cyclic CMP + H2O <=> 3'-CMP (R03929, EC 3.1.4.16). Catalysed by 2',3'-cyclic-nucleotide 2'-phosphodiesterase: NCTC10112_00073.
